# Galactose metabolism - Longicatena caecimuris
KEGG pathway lcg00052
Organism: Longicatena caecimuris (Prokaryotes > Bacteria > other Bacillota > Longicatena)
Genes are placed on KEGG's reference pathway by orthology. The organism may not use every step.
Class: Metabolism > Carbohydrate metabolism

[UDP-Galf biosynthesis, UDP-Glc => UDP-Galf (module M01004, complete in this genome)]
Step 1: UDP-glucose <=> UDP-alpha-D-galactose (R00291, EC 5.1.3.2). Catalysed by UDP-glucose 4-epimerase: galE (L3BBH23_26850).
Step 2: UDP-alpha-D-galactose <=> UDP-alpha-D-galactofuranose (R00505, EC 5.4.99.9). Catalysed by UDP-galactopyranose mutase: L3BBH23_17500, L3BBH23_23200.

[Further reactions]
- D-Tagatose 6-phosphate <=> D-Tagatose 1,6-bisphosphate. D-Tagatose 6-phosphate + ATP <=> D-Tagatose 1,6-bisphosphate + ADP (R03236, EC 2.7.1.11). Catalysed by 6-phosphofructokinase 1: pfkA (L3BBH23_16880).
- D-Tagatose 1,6-bisphosphate <=> Glycerone phosphate + D-Glyceraldehyde 3-phosphate (R01069, EC 4.1.2.40). Catalysed by D-tagatose-1,6-bisphosphate aldolase subunit GatZ/KbaZ: agaZ (L3BBH23_10850).
- D-Tagatose 6-phosphate <=> D-Tagatose 1,6-bisphosphate. CTP + D-Tagatose 6-phosphate <=> CDP + D-Tagatose 1,6-bisphosphate (R03237, EC 2.7.1.11). Catalysed by 6-phosphofructokinase 1: pfkA.
- D-Tagatose 6-phosphate <=> D-Tagatose 1,6-bisphosphate. UTP + D-Tagatose 6-phosphate <=> UDP + D-Tagatose 1,6-bisphosphate (R03238, EC 2.7.1.11). Catalysed by 6-phosphofructokinase 1: pfkA.
- D-Tagatose 6-phosphate <=> D-Tagatose 1,6-bisphosphate. ITP + D-Tagatose 6-phosphate <=> IDP + D-Tagatose 1,6-bisphosphate (R03239, EC 2.7.1.11). Catalysed by 6-phosphofructokinase 1: pfkA.
- Galactitol => Galactitol 1-phosphate. Galactitol + Protein N(pi)-phospho-L-histidine <=> Galactitol 1-phosphate + Protein histidine (R05570, EC 2.7.1.200). Catalysed by galactitol PTS system EIIA component: L3BBH23_05590; galactitol PTS system EIIB component: L3BBH23_05600; galactitol PTS system EIIC component: L3BBH23_05610.
- alpha-D-Glucose <=> alpha-D-Glucose 6-phosphate. ATP + alpha-D-Glucose <=> ADP + alpha-D-Glucose 6-phosphate (R01786, EC 2.7.1.2). Catalysed by glucokinase: glcK (L3BBH23_16840), L3BBH23_07020.
- D-Glucose 1-phosphate <=> alpha-D-Glucose 6-phosphate (R00959, EC 5.4.2.2). Catalysed by phosphoglucomutase: L3BBH23_02880.
- N-Acetyl-D-galactosamine => N-Acetyl-D-galactosamine 6-phosphate. N-Acetyl-D-galactosamine + Protein N(pi)-phospho-L-histidine <=> N-Acetyl-D-galactosamine 6-phosphate + Protein histidine (R08366, EC 2.7.1.-). Catalysed by N-acetylgalactosamine PTS system EIIA component: L3BBH23_25400, L3BBH23_26280; N-acetylgalactosamine PTS system EIIB component: L3BBH23_26260; N-acetylgalactosamine PTS system EIIC component: L3BBH23_26210, L3BBH23_26250; N-acetylgalactosamine PTS system EIID component: L3BBH23_26220, L3BBH23_26240.
- D-Galactosamine 6-phosphate => D-Tagatose 6-phosphate. D-Galactosamine 6-phosphate + H2O <=> D-Tagatose 6-phosphate + Ammonia (R08365, EC 3.5.99.-). Catalysed by D-galactosamine 6-phosphate deaminase/isomerase: agaS (L3BBH23_26290).
- D-Galactosamine => D-Galactosamine 6-phosphate. D-Galactosamine + Protein N(pi)-phospho-L-histidine <=> D-Galactosamine 6-phosphate + Protein histidine (R08367, EC 2.7.1.-). Catalysed by N-acetylgalactosamine PTS system EIIA component: L3BBH23_25400, L3BBH23_26280.

[Modules complete in this genome]
- UDP-Galf biosynthesis, UDP-Glc => UDP-Galf (M01004)
